Protein processing in endoplasmic reticulum - Arcobacter iocasae
KEGG pathway aie04141
Organism: Arcobacter iocasae (Prokaryotes > Bacteria > Campylobacterota > Arcobacter)
Derived from the reference map by orthology, which does not show that the pathway is active here.
Only part of this genome's gene assignments is listed here.
Class: Genetic Information Processing > Folding, sorting and degradation

## Genes
htpG (LXN10_12595): molecular chaperone HtpG [K04079]
